Organism: Acidianus infernus. Proteins placed by automatic annotation (unreviewed entries).

Other members. Genes: D1867_11735 (A0A6A9QF21)

Pathway: Fe-Mo cofactor biosynthesis (cofactor biosynthesis) in Acidianus infernus.
